Ribosome 50S subunit in Amniculibacterium G2-70

Genome GCF_014353055.1 (Bacteroidota); 33 of 33 orthologous groups present.

- RplA, Ribosomal protein L1 (COG0081): H9Q20_RS07845 (WP_124640730.1, 230 aa)
- RplB, Ribosomal protein L2 (COG0090): H9Q20_RS08250 (WP_124641006.1, 273 aa)
- RplC, Ribosomal protein L3 (COG0087): H9Q20_RS08235 (WP_124641000.1, 207 aa)
- RplD, Ribosomal protein L4 (COG0088): H9Q20_RS08240 (WP_124641002.1, 209 aa)
- RplE, Ribosomal protein L5 (COG0094): H9Q20_RS08295 (WP_124641024.1, 183 aa)
- RplF, Ribosomal protein L6P/L9E (COG0097): H9Q20_RS08310 (WP_124641030.1, 181 aa)
- RplI, Ribosomal protein L9 (COG0359): H9Q20_RS01590 (WP_124640507.1, 164 aa)
- RplJ, Ribosomal protein L10 (COG0244): H9Q20_RS07850 (WP_124640731.1, 192 aa)
- RplK, Ribosomal protein L11 (COG0080): H9Q20_RS07840 (WP_124640729.1, 147 aa)
- RplL, Ribosomal protein L7/L12 (COG0222): H9Q20_RS07855 (WP_124640732.1, 122 aa)
- RplM, Ribosomal protein L13 (COG0102): H9Q20_RS05260 (WP_124639369.1, 151 aa)
- RplN, Ribosomal protein L14 (COG0093): H9Q20_RS08285 (WP_124641020.1, 122 aa)
- RplO, Ribosomal protein L15 (COG0200): H9Q20_RS08330 (WP_124641039.1, 149 aa)
- RplP, Ribosomal protein L16/L10AE (COG0197): H9Q20_RS08270 (WP_124641014.1, 141 aa)
- RplQ, Ribosomal protein L17 (COG0203): H9Q20_RS08370 (WP_124641052.1, 162 aa)
- RplR, Ribosomal protein L18 (COG0256): H9Q20_RS08315 (WP_124641033.1, 115 aa)
- RplS, Ribosomal protein L19 (COG0335): H9Q20_RS02230 (WP_124642229.1, 117 aa)
- RplT, Ribosomal protein L20 (COG0292): H9Q20_RS02645 (WP_124640653.1, 114 aa)
- RplU, Ribosomal protein L21 (COG0261): H9Q20_RS05340 (WP_124639338.1, 103 aa)
- RplV, Ribosomal protein L22 (COG0091): H9Q20_RS08260 (WP_124641010.1, 133 aa)
- RplW, Ribosomal protein L23 (COG0089): H9Q20_RS08245 (WP_124641004.1, 95 aa)
- RplX, Ribosomal protein L24 (COG0198): H9Q20_RS08290 (WP_124641022.1, 106 aa)
- RplY, Ribosomal protein L25 (general stress protein Ctc) (COG1825): H9Q20_RS06970 (WP_124640318.1, 214 aa)
- RpmA, Ribosomal protein L27 (COG0211): H9Q20_RS05335 (WP_124639340.1, 85 aa)
- RpmB, Ribosomal protein L28 (COG0227): H9Q20_RS09105 (WP_124641207.1, 78 aa)
- RpmC, Ribosomal protein L29 (COG0255): H9Q20_RS08275 (WP_124641016.1, 62 aa)
- RpmD, Ribosomal protein L30/L7E (COG1841): H9Q20_RS08325 (WP_124641037.1, 58 aa)
- RpmE, Ribosomal protein L31 (COG0254): H9Q20_RS05205 (WP_048499968.1, 83 aa)
- RpmF, Ribosomal protein L32 (COG0333): H9Q20_RS05150 (WP_124639733.1, 66 aa)
- RpmG, Ribosomal protein L33 (COG0267): H9Q20_RS09110 (WP_124641209.1, 62 aa)
- RpmH, Ribosomal protein L34 (COG0230): H9Q20_RS05030 (WP_034701860.1, 52 aa)
- RpmI, Ribosomal protein L35 (COG0291): H9Q20_RS02640 (WP_114304469.1, 65 aa)
- RpmJ, Ribosomal protein L36 (COG0257): H9Q20_RS08345 (WP_007839480.1, 38 aa)
